MapMan bin: Protein modification > phosphorylation > protein kinase (NEK)
Species: Marchantia polymorpha
Database: MapMan bin assignment (PLAZA 5.0)
Identifier: 18.4.14
Parent bin: Protein modification > phosphorylation

Genes assigned to this bin (2):
- Mapoly2005s0001
- Mapoly0027s0176
